Clusters of the STRING functional association network
Organism: Martinezella rhizogenes

Mostly uncharacterized, incl. Domain of unknown function (DU1801), and Bacterial protein of unknown function (DUF899): AQS60977.1, AQS63132.1, AQS61327.1, AQS61353.1, AQS61355.1, AQS63201.1, AQS61878.1, AQS62082.1, AQS63229.1, AQS62083.1, AQS63230.1, AQS62395.1, AQS62396.1, AQS62397.1, AQS62398.1, AQS62399.1, AQS63667.1, AQS63705.1, AQS63706.1, AQS63707.1, AQS63945.1, AQS64607.1, AQS64608.1, AQS64609.1, AQS64610.1, AQS64655.1
Mixed, incl. Domain of unknown function (DU1801), and Bacterial protein of unknown function (DUF899): AQS60977.1, AQS63132.1, AQS61327.1, AQS61353.1, AQS61355.1, AQS63201.1, AQS61878.1, AQS62395.1, AQS62396.1, AQS62397.1, AQS62398.1, AQS62399.1, AQS63667.1, AQS63945.1, AQS64607.1, AQS64608.1, AQS64609.1, AQS64610.1, AQS64655.1
Mixed, incl. Bacterial protein of unknown function (DUF899), and MFS_1 like family: AQS63201.1, AQS61878.1, AQS62395.1, AQS62396.1, AQS62397.1, AQS62398.1, AQS62399.1, AQS63667.1, AQS64607.1, AQS64608.1, AQS64609.1, AQS64610.1, AQS64655.1
Mixed, incl. Bacterial protein of unknown function (DUF899), and YCII-related domain: AQS62395.1, AQS62396.1, AQS62397.1, AQS62398.1, AQS62399.1, AQS63667.1
Domain of unknown function (DU1801), and Activator of Hsp90 ATPase homolog 1-like protein: AQS60977.1, AQS63132.1, AQS61327.1, AQS61355.1, AQS63945.1
Mixed, incl. RibD C-terminal domain, and PilZ domain: AQS62082.1, AQS63229.1, AQS62083.1, AQS63230.1, AQS63705.1, AQS63706.1, AQS63707.1
DNA topoisomerase type II (double strand cut, ATP-hydrolyzing) activity: B0909_04370, parE, gyrA, parC, yacG
Mixed, incl. Sigma-70 region 2 , and Activator of Hsp90 ATPase homolog 1-like protein: AQS61123.1, AQS63111.1, AQS61124.1, AQS61330.1, AQS63133.1, AQS61331.1, AQS61332.1, AQS61333.1, AQS63266.1, AQS62302.1, AQS62786.1, AQS63965.1, AQS63966.1, AQS65235.1, AQS64558.1, AQS65138.1, AQS65139.1, AQS65141.1, AQS65142.1, AQS65143.1, AQS65144.1
Mixed, incl. Sigma-70, region 4, and Alkane catabolic process: AQS61330.1, AQS63133.1, AQS61331.1, AQS61332.1, AQS61333.1, AQS63266.1, AQS62302.1, AQS63965.1, AQS63966.1, AQS65235.1, AQS64558.1
Mixed, incl. Stress responsive A/B Barrel Domain, and Sigma-70, region 4: AQS63266.1, AQS62302.1, AQS63965.1, AQS63966.1, AQS65235.1, AQS64558.1
Mixed, incl. Alkane catabolic process, and Activator of Hsp90 ATPase homolog 1-like protein: AQS61330.1, AQS63133.1, AQS61331.1, AQS61332.1, AQS61333.1
Mixed, incl. Activator of Hsp90 ATPase homolog 1-like protein, and Helix_turn_helix, Arsenical Resistance Operon Repressor: AQS65138.1, AQS65139.1, AQS65141.1, AQS65142.1, AQS65143.1, AQS65144.1
Bacterial regulatory helix-turn-helix protein, lysR family: AQS60851.1, AQS60852.1, AQS60868.1, AQS60898.1, AQS60924.1, AQS60925.1, AQS63097.1, AQS61084.1, AQS61195.1, AQS61196.1, AQS61197.1, GcvA, AQS61522.1, AQS63157.1, AQS61868.1, AQS61957.1, AQS62087.1, AQS63275.1, AQS62551.1, AQS63307.1, AQS62560.1, AQS62570.1, AQS62943.1, AQS63399.1, AQS63400.1, AQS63553.1, AQS63570.1, AQS63618.1, AQS65191.1, AQS63710.1, AQS63790.1, AQS63800.1, AQS63808.1, AQS63830.1, AQS63979.1, AQS64035.1, AQS64138.1, AQS64169.1, AQS65265.1, AQS64192.1, AQS64219.1, B0909_18180, AQS64301.1, AQS64326.1, AQS64373.1, AQS64388.1, AQS64792.1, AQS64865.1, AQS65029.1, GcvA-3, AmpC, AQS65101.1, AQS65382.1, AQS65103.1, AQS65388.1
LysR substrate binding domain: AQS60851.1, AQS60852.1, AQS60868.1, AQS60898.1, AQS60924.1, AQS60925.1, AQS63097.1, AQS61084.1, AQS61195.1, AQS61196.1, AQS61197.1, GcvA, AQS61522.1, AQS63157.1, AQS61868.1, AQS61957.1, AQS62087.1, AQS63275.1, AQS62560.1, AQS62570.1, AQS62943.1, AQS63553.1, AQS63570.1, AQS63618.1, AQS65191.1, AQS63710.1, AQS63790.1, AQS63800.1, AQS63808.1, AQS63830.1, AQS63979.1, AQS64035.1, AQS64138.1, AQS64169.1, AQS65265.1, AQS64192.1, AQS64219.1, B0909_18180, AQS64301.1, AQS64326.1, AQS64373.1, AQS64388.1, AQS64792.1, AQS64865.1, AQS65029.1, AQS65101.1, AQS65382.1, AQS65103.1, AQS65388.1
LysR substrate binding domain: AQS60851.1, AQS60852.1, AQS60868.1, AQS60898.1, AQS60924.1, AQS60925.1, AQS63097.1, AQS61084.1, GcvA, AQS61522.1, AQS63157.1, AQS61868.1, AQS61957.1, AQS62087.1, AQS63275.1, AQS62560.1, AQS62570.1, AQS62943.1, AQS63553.1, AQS63570.1, AQS63618.1, AQS65191.1, AQS63710.1, AQS63790.1, AQS63800.1, AQS63808.1, AQS63830.1, AQS63979.1, AQS64035.1, AQS64138.1, AQS64192.1, AQS64219.1, B0909_18180, AQS64301.1, AQS64326.1, AQS64373.1, AQS64388.1, AQS64792.1, AQS64865.1, AQS65029.1, AQS65101.1, AQS65382.1, AQS65103.1, AQS65388.1
LysR substrate binding domain: AQS60851.1, AQS60852.1, AQS60868.1, AQS60898.1, AQS60924.1, AQS60925.1, AQS63097.1, AQS61084.1, GcvA, AQS61522.1, AQS63157.1, AQS61868.1, AQS61957.1, AQS62087.1, AQS63275.1, AQS62560.1, AQS62570.1, AQS62943.1, AQS63553.1, AQS63570.1, AQS63710.1, AQS63790.1, AQS63800.1, AQS63808.1, AQS63830.1, AQS64035.1, AQS64138.1, AQS64192.1, AQS64219.1, B0909_18180, AQS64301.1, AQS64326.1, AQS64373.1, AQS64388.1, AQS64792.1, AQS64865.1, AQS65029.1, AQS65103.1, AQS65388.1
LysR substrate binding domain: AQS60851.1, AQS60852.1, AQS60868.1, AQS60924.1, AQS60925.1, AQS63097.1, AQS61084.1, GcvA, AQS63157.1, AQS61868.1, AQS61957.1, AQS62087.1, AQS63275.1, AQS62560.1, AQS62570.1, AQS63553.1, AQS63790.1, AQS63800.1, AQS63808.1, AQS63830.1, AQS64035.1, AQS64138.1, AQS64192.1, AQS64219.1, B0909_18180, AQS64301.1, AQS64326.1, AQS64373.1, AQS64388.1, AQS64792.1, AQS64865.1, AQS65029.1
LysR substrate binding domain: AQS60868.1, AQS60924.1, AQS61084.1, GcvA, AQS63157.1, AQS61868.1, AQS62087.1, AQS63553.1, AQS63790.1, AQS63800.1, AQS63830.1, AQS64035.1, AQS64219.1, B0909_18180, AQS64301.1, AQS64326.1, AQS64373.1, AQS64388.1
LysR substrate binding domain: AQS60868.1, AQS61084.1, AQS61868.1, AQS62087.1, AQS63553.1, AQS63830.1, AQS64301.1
LysR substrate binding domain: AQS60924.1, AQS63157.1, AQS63790.1, AQS63800.1, AQS64035.1, AQS64219.1, B0909_18180, AQS64373.1
LysR substrate binding domain: AQS60851.1, AQS60852.1, AQS63097.1, AQS61957.1, AQS63275.1, AQS62560.1, AQS62570.1, AQS63808.1, AQS64138.1, AQS64192.1, AQS64865.1, AQS65029.1
LysR substrate binding domain: AQS60852.1, AQS63808.1, AQS64138.1, AQS64865.1, AQS65029.1
LysR, substrate-binding, and LysR substrate binding domain: AQS63097.1, AQS63275.1, AQS62560.1, AQS62570.1, AQS64192.1
Nucleotide-sugar biosynthetic process, and LysR substrate binding domain: AQS61195.1, AQS61196.1, AQS61197.1, AQS64169.1, AQS65265.1
Mixed, incl. Isochorismatase family, and Pirin: AQS60862.1, AQS60863.1, AQS60864.1, AQS60865.1, AQS60866.1, AQS60867.1
Mixed, incl. Horizontal gene transfer, and Subunit ChlI of Mg-chelatase: AQS61672.1, AQS63207.1, DprA, AQS62691.1, AQS62850.1, AQS64723.1
Mixed, incl. NAD(P)-binding Rossmann-like domain, and Zinc-binding dehydrogenase: GcvA-2, AQS63972.1, AQS65238.1, AQS63973.1, AQS65239.1, AQS63974.1
Mixed, incl. Regulation of isomerase activity, and Acetyltransferase (GNAT) family: AQS61996.1, AQS63216.1, AQS62627.1, AQS62628.1, AQS62629.1
Mixed, incl. Aldo/keto reductase family, and HxlR-like helix-turn-helix: AQS60926.1, AQS60927.1, AQS60929.1, B0909_00635, AQS61185.1, AQS61328.1, AQS61329.1, AQS61338.1, AQS61351.1, AQS61361.1, AQS61362.1, AQS61363.1, AQS63153.1, AQS61523.1, AQS61524.1, B0909_04850, AQS61837.1, mgrA, AQS61923.1, AQS62180.1, AQS62208.1, AQS62245.1, AQS62254.1, AQS62261.1, AQS62262.1, AQS62384.1, AQS62387.1, AQS62388.1, AQS62400.1, AQS62401.1, AQS63277.1, AQS62402.1, AQS62900.1, AQS62902.1, AQS63359.1, AQS62925.1, AQS64020.1, NspC, AQS64022.1, AQS64023.1, AQS64246.1, AQS64247.1, AQS64597.1, AQS64711.1, AQS64713.1
Mixed, incl. Aldo/keto reductase family, and Transglycosylase associated protein: AQS60926.1, AQS60927.1, AQS60929.1, B0909_00635, AQS61185.1, AQS61328.1, AQS61329.1, AQS61351.1, B0909_04850, AQS61837.1, mgrA, AQS61923.1, AQS62180.1, AQS62208.1, AQS62245.1, AQS62254.1, AQS62384.1, AQS62400.1, AQS62401.1, AQS63277.1, AQS62402.1, AQS62900.1, AQS62902.1, AQS63359.1, AQS62925.1
Mixed, incl. Transglycosylase associated protein, and OsmC-like protein: AQS60929.1, B0909_00635, AQS61185.1, AQS61351.1, B0909_04850, AQS61923.1, AQS62208.1, AQS62245.1, AQS62254.1, AQS62925.1
Mixed, incl. OsmC-like protein, and Ferritin-like domain: AQS60929.1, B0909_00635, AQS62208.1, AQS62254.1, AQS62925.1
Aldo/keto reductase family, and Response to nitrogen compound: AQS60926.1, AQS60927.1, AQS61328.1, AQS61329.1, AQS61837.1, mgrA, AQS62180.1, AQS62384.1, AQS62900.1, AQS62902.1, AQS63359.1
Aldo/keto reductase family: AQS61328.1, AQS61329.1, AQS62180.1, AQS62384.1, AQS62900.1
Mixed, incl. HxlR-like helix-turn-helix, and Negative regulation of secretion: AQS61338.1, AQS61361.1, AQS61362.1, AQS61363.1, AQS63153.1, AQS62261.1, AQS62262.1, AQS62387.1, AQS62388.1, AQS64246.1, AQS64247.1, AQS64597.1, AQS64711.1, AQS64713.1
Mixed, incl. NAD metabolic process, and Polyketide metabolic process: AQS61338.1, AQS61361.1, AQS61362.1, AQS61363.1, AQS64597.1
Mixed, incl. MarR family, and Negative regulation of secretion: AQS63153.1, AQS62261.1, AQS62262.1, AQS62387.1, AQS62388.1
Mostly uncharacterized, incl. Thioesterase superfamily, and Imelysin: AQS61310.1, AQS61312.1, AQS61364.1, AQS61365.1, AQS61366.1, AQS61367.1, AQS61449.1, AQS63145.1, AQS61482.1, AQS61486.1, AQS61488.1, AQS61805.1, AQS61806.1, AQS61807.1, AQS63215.1, AQS61974.1, AQS62039.1, AQS62076.1, AQS62077.1, AQS62078.1, AQS62080.1, tldD, AQS62471.1, AQS62472.1, AQS62473.1, AQS63299.1, AQS63305.1, AQS62872.1, AQS62873.1, AQS62874.1, AQS62875.1, AQS62876.1, AQS62877.1, AQS62878.1, AQS62910.1, AQS63361.1, AQS63512.1, AQS65201.1, B0909_15595, AQS63786.1, AQS64429.1, AQS64430.1
Mostly uncharacterized, incl. Thioesterase superfamily, and Imelysin: AQS61310.1, AQS61312.1, AQS61364.1, AQS61365.1, AQS61366.1, AQS61367.1, AQS61449.1, AQS63145.1, AQS61482.1, AQS61486.1, AQS61488.1, AQS63215.1, AQS61974.1, AQS62076.1, AQS62077.1, AQS62078.1, AQS62080.1, AQS63299.1, AQS62872.1, AQS62873.1, AQS62874.1, AQS62875.1, AQS62876.1, AQS62877.1, AQS62878.1, AQS62910.1, AQS63361.1, AQS63512.1, AQS64429.1, AQS64430.1
Mostly uncharacterized, incl. Imelysin, and Gas transport: AQS61310.1, AQS61312.1, AQS63215.1, AQS61974.1, AQS62076.1, AQS62077.1, AQS62078.1, AQS62080.1, AQS63299.1, AQS62872.1, AQS62873.1, AQS62874.1, AQS62875.1, AQS62876.1, AQS62877.1, AQS62878.1, AQS62910.1, AQS63361.1, AQS63512.1
